A KEGG organism pathway
Organism: Glossina fuscipes (tsetse fly) (Eukaryotes > Animals > Insects > Diptera)
Projected from a reference pathway through KEGG orthologs, so not all of it need apply to this organism.

Reaction sequence 1
1) GTP => Formamidopyrimidine nucleoside triphosphate. GTP + H2O <=> Formamidopyrimidine nucleoside triphosphate (R00428, EC 3.5.4.16). Catalysed by GTP cyclohydrolase IA: Pu (119636276).
2) Formamidopyrimidine nucleoside triphosphate => 2,5-Diaminopyrimidine nucleoside triphosphate. Formamidopyrimidine nucleoside triphosphate + H2O <=> 2,5-Diaminopyrimidine nucleoside triphosphate + Formate (R05046, EC 3.5.4.16). Catalysed by GTP cyclohydrolase IA: Pu.
3) 2,5-Diaminopyrimidine nucleoside triphosphate <=> 2,5-Diamino-6-(5'-triphosphoryl-3',4'-trihydroxy-2'-oxopentyl)-amino-4-oxopyrimidine (R05048, EC 3.5.4.16). Catalysed by GTP cyclohydrolase IA: Pu.
4) 2,5-Diamino-6-(5'-triphosphoryl-3',4'-trihydroxy-2'-oxopentyl)-amino-4-oxopyrimidine => 7,8-Dihydroneopterin 3'-triphosphate. 7,8-Dihydroneopterin 3'-triphosphate + H2O <=> 2,5-Diamino-6-(5'-triphosphoryl-3',4'-trihydroxy-2'-oxopentyl)-amino-4-oxopyrimidine (R04639, EC 3.5.4.16). Catalysed by GTP cyclohydrolase IA: Pu.
5) 7,8-Dihydroneopterin 3'-triphosphate => 6-Pyruvoyltetrahydropterin. 7,8-Dihydroneopterin 3'-triphosphate <=> 6-Pyruvoyltetrahydropterin + Triphosphate (R04286, EC 4.2.3.12). Catalysed by 6-pyruvoyltetrahydropterin/6-carboxytetrahydropterin synthase: purple (119633425).
6) 6-Pyruvoyltetrahydropterin => Tetrahydrobiopterin. Tetrahydrobiopterin + 2 NADP+ <=> 6-Pyruvoyltetrahydropterin + 2 NADPH + 2 H+ (R08208, EC 1.1.1.153). Catalysed by sepiapterin reductase: 119637232, Sptr (119637233).

Reaction sequence 2
1) GTP => (8S)-3',8-Cyclo-7,8-dihydroguanosine 5'-triphosphate. GTP + S-Adenosyl-L-methionine + Reduced acceptor <=> (8S)-3',8-Cyclo-7,8-dihydroguanosine 5'-triphosphate + 5'-Deoxyadenosine + L-Methionine + Acceptor (R09394, EC 4.1.99.22). Catalysed by GTP 3',8-cyclase / cyclic pyranopterin monophosphate synthase: Mocs1 (119632321).
2) (8S)-3',8-Cyclo-7,8-dihydroguanosine 5'-triphosphate => Precursor Z. (8S)-3',8-Cyclo-7,8-dihydroguanosine 5'-triphosphate + H2O <=> Precursor Z + Diphosphate (R11372, EC 4.6.1.17). Catalysed by GTP 3',8-cyclase / cyclic pyranopterin monophosphate synthase: Mocs1.
3) Precursor Z => Molybdopterin. Precursor Z + 2 Thiocarboxy-[sulfur-carrier protein] <=> Molybdopterin + 2 Sulfur-carrier protein (R09395, EC 2.8.1.12). Catalysed by molybdopterin synthase catalytic subunit: Mocs2B (119640864).
4) Molybdopterin => Adenylated molybdopterin. ATP + Molybdopterin <=> Diphosphate + Adenylated molybdopterin (R09726, EC 2.7.7.75). Catalysed by gephyrin: cin (119637151).
5) Adenylated molybdopterin => Molybdoenzyme molybdenum cofactor. Adenylated molybdopterin + Molybdate <=> Molybdoenzyme molybdenum cofactor + AMP + H2O (R09735, EC 2.10.1.1). Catalysed by gephyrin: cin.

Reaction sequence 3 (genes listed for only part of it)
1) GTP => Formamidopyrimidine nucleoside triphosphate. Reaction R00428 (Pu), as in step 1 of reaction sequence 1.
2) Formamidopyrimidine nucleoside triphosphate => 2,5-Diaminopyrimidine nucleoside triphosphate. Reaction R05046 (Pu), as in step 2 of reaction sequence 1.
3) 2,5-Diaminopyrimidine nucleoside triphosphate => 2,5-Diamino-6-(5'-triphosphoryl-3',4'-trihydroxy-2'-oxopentyl)-amino-4-oxopyrimidine. Reaction R05048 (Pu), as in step 3 of reaction sequence 1.
4) 2,5-Diamino-6-(5'-triphosphoryl-3',4'-trihydroxy-2'-oxopentyl)-amino-4-oxopyrimidine => 7,8-Dihydroneopterin 3'-triphosphate. Reaction R04639 (Pu), as in step 4 of reaction sequence 1.
5) 7,8-Dihydroneopterin 3'-triphosphate => Dihydroneopterin phosphate. Reaction R04638. No gene is listed for this step.
6) Dihydroneopterin phosphate => 7,8-Dihydroneopterin. Reaction R04621. No gene is listed for this step.
  Alternative to steps 5-6: 7,8-Dihydroneopterin 3'-triphosphate => 7,8-Dihydroneopterin. 7,8-Dihydroneopterin 3'-triphosphate + 3 H2O <=> 7,8-Dihydroneopterin + 3 Orthophosphate (R04620, EC 3.1.3.1). Catalysed by alkaline phosphatase: 119633445, Alp4 (119634504), Alp12 (119634617), 119638050, Alp6 (119640909), Alp5 (119642553).
7) 7,8-Dihydroneopterin => 6-(Hydroxymethyl)-7,8-dihydropterin. Reaction R03504. No gene is listed for this step.
8) 6-(Hydroxymethyl)-7,8-dihydropterin => 6-Hydroxymethyl-7,8-dihydropterin diphosphate. Reaction R03503. No gene is listed for this step.
9) From the product of step 7: 6-(Hydroxymethyl)-7,8-dihydropterin => Dihydropteroate. Reaction R03066. No gene is listed for this step.
10) From the product of step 8: 6-Hydroxymethyl-7,8-dihydropterin diphosphate => Dihydropteroate. Reaction R03067. No gene is listed for this step.
11) Dihydropteroate => Dihydrofolate. ATP + Dihydropteroate + L-Glutamate <=> ADP + Orthophosphate + Dihydrofolate (R02237, EC 6.3.2.17). Catalysed by folylpolyglutamate synthase: Fpgs1 (119637116).
12) Dihydrofolate <=> Tetrahydrofolate. Tetrahydrofolate + NAD+ <=> Dihydrofolate + NADH + H+ (R00936, EC 1.5.1.3). Catalysed by dihydrofolate reductase: 119637366, 119643059, 119643126. Alternatively: Tetrahydrofolate + NADP+ <=> Dihydrofolate + NADPH + H+ (R00939, EC 1.5.1.3). Catalysed by dihydrofolate reductase: 119637366, 119643059, 119643126.

Further reactions
  7,8-Dihydroneopterin 3'-triphosphate => 6-Carboxy-5,6,7,8-tetrahydropterin. 7,8-Dihydroneopterin 3'-triphosphate + H2O <=> 6-Carboxy-5,6,7,8-tetrahydropterin + Acetaldehyde + Triphosphate (R09959, EC 4.1.2.50). Catalysed by 6-pyruvoyltetrahydropterin/6-carboxytetrahydropterin synthase: purple.
  Dihydrofolate <=> Folate. Dihydrofolate + NAD+ <=> Folate + NADH + H+ (R02235, EC 1.5.1.3). Catalysed by dihydrofolate reductase: 119637366, 119643059, 119643126.
  Folate => Tetrahydrofolate. Tetrahydrofolate + 2 NAD+ <=> Folate + 2 NADH + 2 H+ (R00937, EC 1.5.1.3). Catalysed by dihydrofolate reductase: 119637366, 119643059, 119643126.
  Tetrahydrofolate <=> THF-L-glutamate. ATP + Tetrahydrofolate + L-Glutamate <=> ADP + Orthophosphate + THF-L-glutamate (R00942, EC 6.3.2.17). Catalysed by folylpolyglutamate synthase: Fpgs1.
  Folate => Tetrahydrofolate. Tetrahydrofolate + 2 NADP+ <=> Folate + 2 NADPH + 2 H+ (R00940, EC 1.5.1.3). Catalysed by dihydrofolate reductase: 119637366, 119643059, 119643126.
  Dihydrofolate <=> Folate. Dihydrofolate + NADP+ <=> Folate + NADPH + H+ (R02236, EC 1.5.1.3). Catalysed by dihydrofolate reductase: 119637366, 119643059, 119643126.
  6-Pyruvoyltetrahydropterin => 6-Lactoyl-5,6,7,8-tetrahydropterin. 6-Lactoyl-5,6,7,8-tetrahydropterin + NADP+ <=> 6-Pyruvoyltetrahydropterin + NADPH + H+ (R04285, EC 1.1.1.21). Catalysed by aldehyde reductase: 119631328, 119631329, 119632171, 119636558, 119638432, 119638442, 119638443, 119638444, 119642875, 119642877, 119645292.
  6-Lactoyl-5,6,7,8-tetrahydropterin => Tetrahydrobiopterin. Tetrahydrobiopterin + NADP+ <=> 6-Lactoyl-5,6,7,8-tetrahydropterin + NADPH + H+ (R01813, EC 1.1.1.153). Catalysed by sepiapterin reductase: 119637232, Sptr.
  Tetrahydrobiopterin => 4a-Hydroxytetrahydrobiopterin. L-Phenylalanine + Tetrahydrobiopterin + Oxygen <=> L-Tyrosine + 4a-Hydroxytetrahydrobiopterin (R07211, EC 1.14.16.1). Catalysed by phenylalanine-4-hydroxylase: 119631853.
  4a-Hydroxytetrahydrobiopterin => Dihydrobiopterin. 4a-Hydroxytetrahydrobiopterin <=> Dihydrobiopterin + H2O (R04734, EC 4.2.1.96). Catalysed by 4a-hydroxytetrahydrobiopterin dehydratase: Pcd (119634909).
  Dihydrobiopterin <=> Tetrahydrobiopterin. Dihydrobiopterin + NADH + H+ <=> Tetrahydrobiopterin + NAD+ (R01793, EC 1.5.1.34). Catalysed by dihydropteridine reductase: 119631688, 119635609.
  Tetrahydrobiopterin => 4a-Hydroxytetrahydrobiopterin. L-Tyrosine + Tetrahydrobiopterin + Oxygen <=> 3,4-Dihydroxy-L-phenylalanine + 4a-Hydroxytetrahydrobiopterin (R07212, EC 1.14.16.2). Catalysed by tyrosine 3-monooxygenase: ple (119631501).
  Tetrahydrobiopterin => 4a-Hydroxytetrahydrobiopterin. L-Tryptophan + Tetrahydrobiopterin + Oxygen <=> 5-Hydroxy-L-tryptophan + 4a-Hydroxytetrahydrobiopterin (R07213, EC 1.14.16.4). Catalysed by tryptophan 5-monooxygenase: Trhn (119632169).
  Dihydrobiopterin <=> Tetrahydrobiopterin. Dihydrobiopterin + NADPH + H+ <=> Tetrahydrobiopterin + NADP+ (R01794, EC 1.5.1.34). Catalysed by dihydropteridine reductase: 119631688, 119635609.
  7,8-Dihydrobiopterin => Tetrahydrobiopterin. Tetrahydrobiopterin + NADP+ <=> 7,8-Dihydrobiopterin + NADPH + H+ (R11765, EC 1.5.1.3). Catalysed by dihydrofolate reductase: 119637366, 119643059, 119643126.
  Sepiapterin => 7,8-Dihydrobiopterin. 7,8-Dihydrobiopterin + NADP+ <=> Sepiapterin + NADPH + H+ (R02975, EC 1.1.1.153). Catalysed by sepiapterin reductase: 119637232, Sptr.
  6-Pyruvoyltetrahydropterin => 6-(1'-Hydroxy-2'-oxopropyl)-tetrahydropterin. 6-(1'-Hydroxy-2'-oxopropyl)-tetrahydropterin + NADP+ <=> 6-Pyruvoyltetrahydropterin + NADPH + H+ (R11763, EC 1.1.1.153). Catalysed by sepiapterin reductase: 119637232, Sptr.
  6-(1'-Hydroxy-2'-oxopropyl)-tetrahydropterin => Tetrahydrobiopterin. Tetrahydrobiopterin + NADP+ <=> 6-(1'-Hydroxy-2'-oxopropyl)-tetrahydropterin + NADPH + H+ (R11764, EC 1.1.1.21). Catalysed by aldehyde reductase: 119631328, 119631329, 119632171, 119636558, 119638432, 119638442, 119638443, 119638444, 119642875, 119642877, 119645292.
  Molybdoenzyme molybdenum cofactor => Thio-molybdenum cofactor. Molybdoenzyme molybdenum cofactor + L-Cysteine + Reduced acceptor + H+ <=> Thio-molybdenum cofactor + L-Alanine + H2O + Acceptor (R11583, EC 2.8.1.9). Catalysed by molybdenum cofactor sulfurtransferase: mal (119633750).
  THF-polyglutamate <=> THF-polyglutamate. ATP + THF-polyglutamate(n) + L-Glutamate <=> ADP + Orthophosphate + THF-polyglutamate(n+1) (R04241, EC 6.3.2.17). Catalysed by folylpolyglutamate synthase: Fpgs1.
  THF-polyglutamate => Tetrahydrofolate. THF-polyglutamate + (n-1) H2O <=> Tetrahydrofolate + (n-1) L-Glutamate (R04242, EC 3.4.19.9). Catalysed by gamma-glutamyl hydrolase: l(3)72Dp (119645121).

Name of this pathway: Folate biosynthesis - Glossina fuscipes (tsetse fly)
KEGG pathway gfs00790
Class: Metabolism > Metabolism of cofactors and vitamins

Modules complete in this genome
  Tetrahydrobiopterin biosynthesis, GTP => BH4 (M00842)
  Molybdenum cofactor biosynthesis, GTP => molybdenum cofactor (M00880)
